Membrane Lipid Metabolism in Hoeflea phototrophica DFL 43
Subsystem of EMBL GEMs Hoeflea phototrophica DFL 43, a genome-scale metabolic model of Hoeflea phototrophica DFL 43. It holds 58 reactions and 33 genes.
The model file names no subsystems; reactions are grouped by the subsystem or pathway that their identifiers have in BiGG, VMH, KEGG or MetaCyc, so a group may be only a fragment of its pathway.

1. Acyl-CoA dehydrogenase (butanoyl-CoA) (ACOAD1f), EC 1.3.99.3
   Butanoyl-CoA + Flavin adenine dinucleotide oxidized ⇌ Crotonoyl-CoA + Flavin adenine dinucleotide reduced  (cytosol)
   Genes: WP_007197895.1 or WP_007197896.1 or WP_007197925.1 or WP_007200061.1 or WP_007200062.1 or WP_040449101.1

2. 3-hydroxyacyl-CoA dehydratase (3-hydroxybutanoyl-CoA) (ECOAH1), EC 4.2.1.55
   (S)-3-Hydroxybutanoyl-CoA ⇌ Crotonoyl-CoA + H2O  (cytosol)
   Genes: WP_007196012.1 or WP_007196465.1 or WP_007197893.1 or WP_007199784.1 or WP_052093181.1

3. Acyl-CoA dehydrogenase (hexanoyl-CoA) (ACOAD2f), EC 1.3.99.3
   Flavin adenine dinucleotide oxidized + Hexanoyl-CoA (n-C6:0CoA) ⇌ Flavin adenine dinucleotide reduced + Trans-Hex-2-enoyl-CoA  (cytosol)
   Genes: WP_007197895.1 or WP_007197896.1 or WP_007197925.1 or WP_007200061.1 or WP_007200062.1 or WP_040449101.1

4. 3-hydroxyacyl-CoA dehydratase (3-hydroxyhexanoyl-CoA) (ECOAH2), EC 4.2.1.74
   (S)-3-Hydroxyhexanoyl-CoA ⇌ H2O + Trans-Hex-2-enoyl-CoA  (cytosol)
   Genes: WP_007196012.1 or WP_007196465.1 or WP_007199784.1 or WP_052093181.1

5. Acyl-CoA dehydrogenase (octanoyl-CoA) (ACOAD3f), EC 1.3.99.3
   Flavin adenine dinucleotide oxidized + Octanoyl-CoA (n-C8:0CoA) ⇌ Flavin adenine dinucleotide reduced + Trans-Oct-2-enoyl-CoA  (cytosol)
   Genes: WP_007197895.1 or WP_007197896.1 or WP_007197925.1 or WP_007200062.1 or WP_040449101.1

6. 3-hydroxyacyl-CoA dehydratase (3-hydroxyoctanoyl-CoA) (ECOAH3), EC 4.2.1.74
   (S)-3-Hydroxyoctanoyl-CoA ⇌ H2O + Trans-Oct-2-enoyl-CoA  (cytosol)
   Genes: WP_007196012.1 or WP_007196465.1 or WP_007199784.1 or WP_052093181.1

7. Acyl-CoA dehydrogenase (dodecanoyl-CoA) (ACOAD5f), EC 1.3.99.3
   Dodecanoyl-CoA (n-C12:0CoA) + Flavin adenine dinucleotide oxidized → Trans-Dodec-2-enoyl-CoA + Flavin adenine dinucleotide reduced  (cytosol)
   Genes: WP_007197895.1 or WP_007197896.1 or WP_007197925.1 or WP_007200062.1 or WP_040449101.1

8. 3-hydroxyacyl-CoA dehydratase (3-hydroxydodecanoyl-CoA) (ECOAH5), EC 4.2.1.74
   (S)-3-Hydroxydodecanoyl-CoA ⇌ Trans-Dodec-2-enoyl-CoA + H2O  (cytosol)
   Genes: WP_007196012.1 or WP_007196465.1 or WP_007199784.1 or WP_052093181.1

9. Acyl-CoA dehydrogenase (tetradecanoyl-CoA) (ACOAD6f), EC 1.3.99.3
   Flavin adenine dinucleotide oxidized + Tetradecanoyl-CoA (n-C14:0CoA) ⇌ Flavin adenine dinucleotide reduced + Trans-Tetradec-2-enoyl-CoA  (cytosol)
   Genes: WP_007197895.1 or WP_007197896.1 or WP_007197925.1 or WP_007200062.1 or WP_040449101.1

10. 3-cis-2-trans-enoyl-CoA isomerase (CTECOAI6), EC 5.3.3.8
   Tetradecenoyl-CoA (n-C14:1CoA) ⇌ Trans-Tetradec-2-enoyl-CoA  (cytosol)
   Genes: WP_007196012.1 or WP_007196465.1 or WP_007196732.1 or WP_052093181.1

11. 3-hydroxyacyl-CoA dehydratase (3-hydroxytetradecanoyl-CoA) (ECOAH6), EC 4.2.1.74
   (S)-3-Hydroxytetradecanoyl-CoA ⇌ H2O + Trans-Tetradec-2-enoyl-CoA  (cytosol)
   Genes: WP_007196012.1 or WP_007196465.1 or WP_007199784.1 or WP_052093181.1

12. Acyl-CoA dehydrogenase (octadecanoyl-CoA) (ACOAD8f)
   Flavin adenine dinucleotide oxidized + Stearoyl-CoA (n-C18:0CoA) ⇌ Flavin adenine dinucleotide reduced + Trans-Octadec-2-enoyl-CoA  (cytosol)
   Genes: WP_007197895.1 or WP_007197896.1 or WP_007197925.1 or WP_007200062.1 or WP_040449101.1

13. 3-cis-2-trans-enoyl-CoA isomerase (CTECOAI8), EC 5.3.3.8
   Octadecenoyl-CoA (n-C18:1CoA) ⇌ Trans-Octadec-2-enoyl-CoA  (cytosol)
   Genes: WP_007196012.1 or WP_007196465.1 or WP_007196732.1 or WP_052093181.1

14. 3-hydroxyacyl-CoA dehydratase (3-hydroxyoctadecanoyl-CoA) (ECOAH8), EC 4.2.1.134
   (S)-3-Hydroxyoctadecanoyl-CoA ⇌ H2O + Trans-Octadec-2-enoyl-CoA  (cytosol)
   Genes: WP_007196012.1 or WP_007196465.1 or WP_052093181.1

15. 3-cis-2-trans-enoyl-CoA isomerase (CTECOAI7), EC 5.3.3.8
   Hexadecenoyl-CoA (n-C16:1CoA) ⇌ Trans-Hexadec-2-enoyl-CoA  (cytosol)
   Genes: WP_007196012.1 or WP_007196465.1 or WP_007196732.1 or WP_052093181.1

16. Acyl-CoA dehydrogenase (hexadecanoyl-CoA) (ACOAD7f), EC 1.3.99.3
   Flavin adenine dinucleotide oxidized + Palmitoyl-CoA (n-C16:0CoA) ⇌ Flavin adenine dinucleotide reduced + Trans-Hexadec-2-enoyl-CoA  (cytosol)
   Genes: WP_007197895.1 or WP_007197896.1 or WP_007197925.1 or WP_007200062.1 or WP_040449101.1

17. 3-hydroxyacyl-CoA dehydratase (3-hydroxyhexadecanoyl-CoA) (ECOAH7), EC 4.2.1.74
   (S)-3-Hydroxyhexadecanoyl-CoA ⇌ H2O + Trans-Hexadec-2-enoyl-CoA  (cytosol)
   Genes: WP_007196012.1 or WP_007196465.1 or WP_007199784.1 or WP_052093181.1

18. Acetyl-CoA C-acetyltransferase (ACACT1r), EC 2.3.1.9
   2 Acetyl-CoA ⇌ Acetoacetyl-CoA + Coenzyme A  (cytosol)
   Genes: WP_007196638.1 or WP_007197894.1 or WP_007198229.1 or WP_007199206.1 or WP_007200059.1

19. 3-hydroxyacyl-CoA dehydrogenase (acetoacetyl-CoA) (HACD1), EC 1.1.1.35
   Acetoacetyl-CoA + H+ + Nicotinamide adenine dinucleotide - reduced ⇌ (S)-3-Hydroxybutanoyl-CoA + Nicotinamide adenine dinucleotide  (cytosol)
   Genes: WP_007196314.1 or WP_040449370.1

20. 3-hydroxyacyl-CoA dehydrogenase (acetoacetyl-CoA) (HACD1i), EC 1.1.1.35
   (S)-3-Hydroxybutanoyl-CoA + Nicotinamide adenine dinucleotide → Acetoacetyl-CoA + H+ + Nicotinamide adenine dinucleotide - reduced  (cytosol)
   Genes: WP_007196732.1 or WP_007197893.1 or WP_007198608.1

21. Acetyl-CoA C-acyltransferase (butanoyl-CoA) (r) (ACACT2r), EC 2.3.1.9
   Acetyl-CoA + Butanoyl-CoA ⇌ 3-Oxohexanoyl-CoA + Coenzyme A  (cytosol)
   Genes: WP_007199206.1 or WP_007200059.1

22. 3-hydroxyacyl-CoA dehydrogenase (3-oxohexanoyl-CoA) (HACD2), EC 1.1.1.35
   3-Oxohexanoyl-CoA + H+ + Nicotinamide adenine dinucleotide - reduced ⇌ (S)-3-Hydroxyhexanoyl-CoA + Nicotinamide adenine dinucleotide  (cytosol)
   Genes: WP_007196314.1 or WP_040449370.1

23. 3-hydroxyacyl-CoA dehydrogenase (3-oxohexanoyl-CoA) (HACD2i), EC 1.1.1.35
   (S)-3-Hydroxyhexanoyl-CoA + Nicotinamide adenine dinucleotide → 3-Oxohexanoyl-CoA + H+ + Nicotinamide adenine dinucleotide - reduced  (cytosol)
   Genes: WP_007196732.1 or WP_007198608.1

24. Acetyl-CoA C-acyltransferase (hexanoyl-CoA) (r) (ACACT3r), EC 2.3.1.9
   Acetyl-CoA + Hexanoyl-CoA (n-C6:0CoA) ⇌ 3-Oxooctanoyl-CoA + Coenzyme A  (cytosol)
   Genes: WP_007200059.1

25. 3-hydroxyacyl-CoA dehydrogenase (3-oxooctanoyl-CoA) (HACD3), EC 1.1.1.35
   3-Oxooctanoyl-CoA + H+ + Nicotinamide adenine dinucleotide - reduced ⇌ (S)-3-Hydroxyoctanoyl-CoA + Nicotinamide adenine dinucleotide  (cytosol)
   Genes: WP_007196314.1 or WP_040449370.1

26. 3-hydroxyacyl-CoA dehydrogenase (3-oxooctanoyl-CoA) (HACD3i), EC 1.1.1.35
   (S)-3-Hydroxyoctanoyl-CoA + Nicotinamide adenine dinucleotide → 3-Oxooctanoyl-CoA + H+ + Nicotinamide adenine dinucleotide - reduced  (cytosol)
   Genes: WP_007196732.1 or WP_007198608.1

27. Acetyl-CoA C-acyltransferase (octanoyl-CoA) (r) (ACACT4r), EC 2.3.1.9
   Acetyl-CoA + Octanoyl-CoA (n-C8:0CoA) ⇌ 3-Oxodecanoyl-CoA + Coenzyme A  (cytosol)
   Genes: WP_007200059.1

28. 3-hydroxyacyl-CoA dehydrogenase (3-oxodecanoyl-CoA) (HACD4), EC 1.1.1.35
   3-Oxodecanoyl-CoA + H+ + Nicotinamide adenine dinucleotide - reduced ⇌ (S)-3-Hydroxydecanoyl-CoA + Nicotinamide adenine dinucleotide  (cytosol)
   Genes: WP_007196314.1 or WP_040449370.1

29. 3-hydroxyacyl-CoA dehydratase (3-hydroxydecanoyl-CoA) (ECOAH4), EC 4.2.1.74
   (S)-3-Hydroxydecanoyl-CoA ⇌ Trans-Dec-2-enoyl-CoA + H2O  (cytosol)
   Genes: WP_007196012.1 or WP_007196465.1 or WP_007199784.1 or WP_052093181.1

30. Acyl-CoA dehydrogenase (decanoyl-CoA) (ACOAD4f), EC 1.3.99.3
   Decanoyl-CoA (n-C10:0CoA) + Flavin adenine dinucleotide oxidized ⇌ Trans-Dec-2-enoyl-CoA + Flavin adenine dinucleotide reduced  (cytosol)
   Genes: WP_007197895.1 or WP_007197896.1 or WP_007197925.1 or WP_007200062.1 or WP_040449101.1

31. 3-hydroxyacyl-CoA dehydrogenase (3-oxodecanoyl-CoA) (HACD4i), EC 1.1.1.35
   (S)-3-Hydroxydecanoyl-CoA + Nicotinamide adenine dinucleotide → 3-Oxodecanoyl-CoA + H+ + Nicotinamide adenine dinucleotide - reduced  (cytosol)
   Genes: WP_007196732.1 or WP_007198608.1

32. Acetyl-CoA C-acyltransferase (decanoyl-CoA) (r) (ACACT5r), EC 2.3.1.9
   3-Oxododecanoyl-CoA + Coenzyme A → Acetyl-CoA + Decanoyl-CoA (n-C10:0CoA)  (cytosol)
   Genes: WP_007200059.1

33. Acetyl-CoA C-acyltransferase (dodecanoyl-CoA) (r) (ACACT6r), EC 2.3.1.9
   Acetyl-CoA + Dodecanoyl-CoA (n-C12:0CoA) ⇌ 3-Oxotetradecanoyl-CoA + Coenzyme A  (cytosol)
   Genes: WP_007200059.1

34. 3-hydroxyacyl-CoA dehydrogenase (3-oxotetradecanoyl-CoA) (HACD6), EC 1.1.1.35
   3-Oxotetradecanoyl-CoA + H+ + Nicotinamide adenine dinucleotide - reduced ⇌ (S)-3-Hydroxytetradecanoyl-CoA + Nicotinamide adenine dinucleotide  (cytosol)
   Genes: WP_007196314.1 or WP_040449370.1

35. 3-hydroxyacyl-CoA dehydrogenase (3-oxotetradecanoyl-CoA) (HACD6i), EC 1.1.1.35
   (S)-3-Hydroxytetradecanoyl-CoA + Nicotinamide adenine dinucleotide → 3-Oxotetradecanoyl-CoA + H+ + Nicotinamide adenine dinucleotide - reduced  (cytosol)
   Genes: WP_007196732.1 or WP_007198608.1

36. Acetyl-CoA C-acyltransferase (tetradecanoyl-CoA) (r) (ACACT7r), EC 2.3.1.9
   Acetyl-CoA + Tetradecanoyl-CoA (n-C14:0CoA) ⇌ 3-Oxohexadecanoyl-CoA + Coenzyme A  (cytosol)
   Genes: WP_007200059.1

37. 3-hydroxyacyl-CoA dehydrogenase (3-oxohexadecanoyl-CoA) (HACD7), EC 1.1.1.35
   3-Oxohexadecanoyl-CoA + H+ + Nicotinamide adenine dinucleotide - reduced ⇌ (S)-3-Hydroxyhexadecanoyl-CoA + Nicotinamide adenine dinucleotide  (cytosol)
   Genes: WP_007196314.1 or WP_040449370.1

38. 3-hydroxyacyl-CoA dehydrogenase (3-oxohexadecanoyl-CoA) (HACD7i), EC 1.1.1.35
   (S)-3-Hydroxyhexadecanoyl-CoA + Nicotinamide adenine dinucleotide → 3-Oxohexadecanoyl-CoA + H+ + Nicotinamide adenine dinucleotide - reduced  (cytosol)
   Genes: WP_007196732.1 or WP_007198608.1

39. Acetyl-CoA acyltransferase (hexadecanoyl-CoA), (r) (ACACT8r)
   3-Oxooctadecanoyl-CoA + Coenzyme A ⇌ Acetyl-CoA + Palmitoyl-CoA (n-C16:0CoA)  (cytosol)
   Genes: WP_007200059.1

40. Acetyl-CoA carboxylase (ACCOAC), EC 6.4.1.2
   Acetyl-CoA + ATP + Bicarbonate → ADP + H+ + Malonyl-CoA + Phosphate  (cytosol)

41. Malonyl-CoA-ACP transacylase (MCOATA), EC 2.3.1.86
   Acyl carrier protein + Malonyl-CoA ⇌ Coenzyme A + Malonyl-[acyl-carrier protein]  (cytosol)
   Genes: WP_040449129.1 or (WP_007196818.1 and WP_040449129.1)

42. Fatty acid biosynthesis (n-C12:0) (C120SN)
   Acetoacetyl-ACP + 14 H+ + 4 Malonyl-[acyl-carrier protein] + 10 Nicotinamide adenine dinucleotide phosphate - reduced → 4 Acyl carrier protein + 4 CO2 + Dodecanoyl-ACP (n-C12:0ACP) + 5 H2O + 10 Nicotinamide adenine dinucleotide phosphate  (cytosol)
   Genes: (WP_007196817.1 and WP_007196819.1 and WP_007198257.1 and WP_007199772.1) or (WP_007196817.1 and WP_007196819.1 and WP_007199772.1 and WP_007199774.1) or (WP_007196817.1 and WP_007198257.1 and WP_007199772.1 and WP_007199773.1) or (WP_007196817.1 and WP_007199772.1 and WP_007199773.1 and WP_007199774.1)

43. Acetyl-CoA ACP transacylase (ACOATA), EC 2.3.1.86
   Acyl carrier protein + Acetyl-CoA ⇌ Acetyl-ACP + Coenzyme A  (cytosol)
   Genes: WP_007196819.1 or WP_007198258.1 or WP_007199773.1 or WP_040449144.1 or (WP_007196818.1 and WP_040449144.1)

44. Beta-ketoacyl-ACP synthase (KAS14), EC 2.3.1.86
   Acetyl-ACP + H+ + Malonyl-[acyl-carrier protein] → Acyl carrier protein + Acetoacetyl-ACP + CO2  (cytosol)
   Genes: WP_007196819.1 or WP_007198258.1 or WP_007199445.1 or WP_007199773.1 or WP_040449144.1 or WP_040449266.1

45. Fatty acid biosynthesis (n-C14:0) (C140SN)
   Acetoacetyl-ACP + 17 H+ + 5 Malonyl-[acyl-carrier protein] + 12 Nicotinamide adenine dinucleotide phosphate - reduced → 5 Acyl carrier protein + 5 CO2 + 6 H2O + Myristoyl-ACP (n-C14:0ACP) + 12 Nicotinamide adenine dinucleotide phosphate  (cytosol)
   Genes: (WP_007196817.1 and WP_007196819.1 and WP_007198257.1 and WP_007199772.1) or (WP_007196817.1 and WP_007196819.1 and WP_007199772.1 and WP_007199774.1) or (WP_007196817.1 and WP_007198257.1 and WP_007199772.1 and WP_007199773.1) or (WP_007196817.1 and WP_007199772.1 and WP_007199773.1 and WP_007199774.1)

46. Fatty acid biosynthesis (n-C14:1) (C141SN)
   Acetoacetyl-ACP + 16 H+ + 5 Malonyl-[acyl-carrier protein] + 11 Nicotinamide adenine dinucleotide phosphate - reduced → 5 Acyl carrier protein + 5 CO2 + 6 H2O + 11 Nicotinamide adenine dinucleotide phosphate + Cis-tetradec-7-enoyl-[acyl-carrier protein] (n-C14:1)  (cytosol)
   Genes: WP_007196817.1 and WP_007198257.1 and WP_007199772.1 and WP_007199773.1 and WP_007199774.1

47. Fatty acid biosynthesis (n-C16:0) (C160SN)
   Acetoacetyl-ACP + 20 H+ + 6 Malonyl-[acyl-carrier protein] + 14 Nicotinamide adenine dinucleotide phosphate - reduced → 6 Acyl carrier protein + 6 CO2 + 7 H2O + 14 Nicotinamide adenine dinucleotide phosphate + Palmitoyl-ACP (n-C16:0ACP)  (cytosol)
   Genes: (WP_007196817.1 and WP_007196819.1 and WP_007198257.1 and WP_007199772.1) or (WP_007196817.1 and WP_007196819.1 and WP_007199772.1 and WP_007199774.1) or (WP_007196817.1 and WP_007198257.1 and WP_007199772.1 and WP_007199773.1) or (WP_007196817.1 and WP_007199772.1 and WP_007199773.1 and WP_007199774.1)

48. Fatty acid biosynthesis (n-C16:1) (C161SN)
   Acetoacetyl-ACP + 19 H+ + 6 Malonyl-[acyl-carrier protein] + 13 Nicotinamide adenine dinucleotide phosphate - reduced → 6 Acyl carrier protein + 6 CO2 + 7 H2O + Cis-hexadec-9-enoyl-[acyl-carrier protein] (n-C16:1) + 13 Nicotinamide adenine dinucleotide phosphate  (cytosol)
   Genes: WP_007196817.1 and WP_007198257.1 and WP_007199772.1 and WP_007199773.1 and WP_007199774.1

49. Fatty acid biosynthesis (n-C18:1) (C181SN)
   Acetoacetyl-ACP + 22 H+ + 7 Malonyl-[acyl-carrier protein] + 15 Nicotinamide adenine dinucleotide phosphate - reduced → 7 Acyl carrier protein + 7 CO2 + 8 H2O + 15 Nicotinamide adenine dinucleotide phosphate + Cis-octadec-11-enoyl-[acyl-carrier protein] (n-C18:1)  (cytosol)
   Genes: WP_007196817.1 and WP_007196819.1 and WP_007198257.1 and WP_007199772.1 and WP_007199773.1 and WP_007199774.1

50. 3-hydroxy-myristoyl-ACP synthesis (KAS16)
   Dodecanoyl-ACP (n-C12:0ACP) + 2 H+ + Malonyl-[acyl-carrier protein] + Nicotinamide adenine dinucleotide phosphate - reduced → (R)-3-Hydroxytetradecanoyl-[acyl-carrier protein] + Acyl carrier protein + CO2 + Nicotinamide adenine dinucleotide phosphate  (cytosol)
   Genes: (WP_007196817.1 and WP_007196819.1) or (WP_007196817.1 and WP_007199773.1)

51. Beta-ketoacyl-ACP synthase (2) (KAS15), EC 2.3.1.180
   Acetyl-CoA + H+ + Malonyl-[acyl-carrier protein] → Acetoacetyl-ACP + CO2 + Coenzyme A  (cytosol)
   Genes: WP_007196819.1 or WP_040449144.1

52. Malonyl-ACP decarboxylase (MACPD), EC 4.1.1.87
   H+ + Malonyl-[acyl-carrier protein] → Acetyl-ACP + CO2  (cytosol)
   Genes: WP_007196819.1 or WP_007199445.1 or WP_007199773.1 or WP_040449144.1

53. CDP-Diacylglycerol pyrophostatase (Ecoli) (CDAPPA_EC)
   H2O + 0.02 CDPdiacylglycerol (E coli) → CMP + 2 H+ + 0.02 Phosphatidate (E.coli)  (cytosol)

54. CDP-Diacylglycerol synthetase (Ecoli) (DASYN_EC)
   CTP + H+ + 0.02 Phosphatidate (E.coli) ⇌ Diphosphate + 0.02 CDPdiacylglycerol (E coli)  (cytosol)
   Genes: WP_007197199.1

55. 3-hydroxyacyl-CoA dehydrogenase (3-oxododecanoyl-CoA) (HACD5), EC 1.1.1.35
   3-Oxododecanoyl-CoA + H+ + Nicotinamide adenine dinucleotide - reduced ⇌ (S)-3-Hydroxydodecanoyl-CoA + Nicotinamide adenine dinucleotide  (cytosol)
   Genes: WP_007196314.1 or WP_040449370.1

56. 3-hydroxyacyl-CoA dehydrogenase (3-oxododecanoyl-CoA) (HACD5i), EC 1.1.1.35
   (S)-3-Hydroxydodecanoyl-CoA + Nicotinamide adenine dinucleotide → 3-Oxododecanoyl-CoA + H+ + Nicotinamide adenine dinucleotide - reduced  (cytosol)
   Genes: WP_007196732.1 or WP_007198608.1

57. 3-hydroxyacyl-CoA dehydrogenase (3-oxooctadecanoyl-CoA), peroxisomal (HACD8), EC 1.1.1.35
   3-Oxooctadecanoyl-CoA + H+ + Nicotinamide adenine dinucleotide - reduced ⇌ (S)-3-Hydroxyoctadecanoyl-CoA + Nicotinamide adenine dinucleotide  (cytosol)
   Genes: WP_007196314.1 or WP_040449370.1

58. 3-hydroxyacyl-CoA dehydrogenase (3-oxooctadecanoyl-CoA) (HACD8i), EC 1.1.1.35
   (S)-3-Hydroxyoctadecanoyl-CoA + Nicotinamide adenine dinucleotide → 3-Oxooctadecanoyl-CoA + H+ + Nicotinamide adenine dinucleotide - reduced  (cytosol)
   Genes: WP_007196732.1

Genes: WP_007196638.1, WP_007197894.1, WP_007198229.1, WP_007199206.1, WP_007200059.1, WP_007197895.1, WP_007197896.1, WP_007197925.1, WP_007200061.1, WP_007200062.1, WP_040449101.1, WP_007196819.1, WP_007198258.1, WP_007199773.1, WP_040449144.1, WP_007196818.1, WP_007196817.1, WP_007198257.1, WP_007199772.1, WP_007199774.1, WP_007196012.1, WP_007196465.1, WP_007196732.1, WP_052093181.1, WP_007197199.1, WP_007197893.1, WP_007199784.1, WP_007196314.1, WP_040449370.1, WP_007198608.1, WP_007199445.1, WP_040449266.1, WP_040449129.1